Organism: Triticum urartu
Source: WheataCyc enzyme list, placed on PMN pathways by enzyme name (computationally predicted pathway/genome database)

Reactions in order:
1. 2 H2O + UTP => 2 H+ + 2 phosphate + UMP (EC 3.6.1.5)
   no enzyme is linked to this step in the database
   follows step 5
2. UDP + H2O => phosphate + UMP + H+ (EC 3.6.1.6)
   no enzyme is linked to this step in the database
   follows step 3
3. ATP + UMP => ADP + UDP (EC 2.7.4.22, 2.7.4.14)
   enzyme: UMP kinase, encoded by TuG1812S0000093200.01, TuG1812G0200001694.01, TuG1812G0500000802.01, TuG1812G0300005556.01, TuG1812G0200003279.01, TuG1812G0700001753.01, TuG1812G0700001755.01
   follows step 1
4. H2O + UTP => H+ + phosphate + UDP (EC 3.6.1.15)
   no enzyme is linked to this step in the database
   follows step 5
5. ATP + UDP => ADP + UTP (EC 2.7.4.6)
   no enzyme is linked to this step in the database
   follows step 3
6. ATP + UTP + L-glutamine + H2O => 2 H+ + ADP + phosphate + CTP + L-glutamate (EC 6.3.4.2)
   enzyme: CTP synthetase, encoded by TuG1812G0100004490.01, TuG1812G0100004696.01, TuG1812G0300002615.01, TuG1812G0300002766.01, TuG1812G0500001028.01, TuG1812G0700000367.01
7. H2O + CTP => H+ + phosphate + CDP (EC 3.6.1.15)
   no enzyme is linked to this step in the database
8. ADP + CTP => ATP + CDP (EC 2.7.4.6)
   no enzyme is linked to this step in the database
   follows step 6
9. CDP + H2O => phosphate + CMP + H+ (EC 3.6.1.6)
   no enzyme is linked to this step in the database
   follows step 7, 11
10. 2 H2O + CTP => 2 H+ + 2 phosphate + CMP (EC 3.6.1.5)
   no enzyme is linked to this step in the database
   follows step 6
11. ATP + CMP <=> ADP + CDP (EC 2.7.4.14, 2.7.4.25)
   enzyme: CMP kinase, encoded by TuG1812S0000093200.01, TuG1812G0200001694.01, TuG1812G0500000802.01, TuG1812G0700001753.01, TuG1812G0700001755.01
   follows step 9

Genes (13): TuG1812S0000093200.01, TuG1812G0200001694.01, TuG1812G0500000802.01, TuG1812G0300005556.01, TuG1812G0200003279.01, TuG1812G0700001753.01, TuG1812G0700001755.01, TuG1812G0100004490.01, TuG1812G0100004696.01, TuG1812G0300002615.01, TuG1812G0300002766.01, TuG1812G0500001028.01, TuG1812G0700000367.01

This is the pathway pyrimidine ribonucleotides interconversion

Identifier: PWY-5687
Synonyms: pyrimidine biosynthesis
Pathway class: Pyrimidine Nucleotide Biosynthesis
Linked pathways: UMP -> UMP biosynthesis I

Summary (from the reference record of this pathway):
General Background Pyrimidine and purine nucleotides represent fundamental compounds central to both primary metabolism and many aspects of secondary plant metabolism. Involved in many cellular processes, pyrimidines are considered of vital importance for growth, development and reproduction [PMID 16669783, 9576794]. The de novo biosynthesis of pyrimidine ribonucleotides gives rise to uridine-5'-phosphate (UMP) from which all other pyrimidines within the cell are derived. Further phosphotransfer and nucleotide modification reactions (illustrated in this pathway) convert the monophosphate to diphosphate and triphosphate nucleotides. UDP is of special importance as it serves as a glycosyl carrier in a plethora of reactions involved in many primary and secondary metabolism pathways. About This Pathway The pyrimidine nucleotide metabolism enclosing phosphotransfer and nucleotide modification routes appears to connect to a network of interacting metabolic pathways involved in growth and development which is not well understood [PMID 15561724]. The first enzyme of the pathway, uridylate kinase, catalyzes the phosphorylation of UMP to form UDP. The enzyme from plants catalyzes both the formation of UDP and CDP from their corresponding monophosphates, and was thus named UMP/CMP kinase [PMID 15604701]. The conserved glycine-rich sequence GGPG(S/A)GK, a hallmark for all eukaryotic monophosphokinases [PMID 17143579], has been found of significant importance for ATP binding and enzyme catalysis [PMID 1303803]. The next enzyme in the pathway, nucleoside diphosphate kinase (NDK), catalyzes a reaction in which the terminal phosphate of a nucleoside-triphosphate is transferred to a nucleoside-diphosphate - in this case, the transfer of a phosphate from ATP to UDP, forming UTP. The enzyme has a broad substrate specificity, and is involved in the biosynthesis of several nucleoside-triphosphates, including formation of CTP from CDP. In Arabidopsis thaliana the enzyme is encoded by a small gene family and has been demonstrated to mediate polar auxin transport in plants [PMID 15927941] and interact with other proteins conferring stress tolerance [PMID 12506203]. Interconversion between thymidine and cytidine nucleosides is made possible by the glutamine (or ammonia)-dependnet enzyme CTP synthetase.
